Organism: Rattus norvegicus (translated from human by orthology)

Regulation collected from pathway and interaction resources:
1. A0A0G2JSI8 induces transcription of [this gene product] [ExTRI, HTRIdb; PMID 22074952, 20610535]
2. Foxp3 regulates transcription of [this gene product] [HTRIdb; PMID 20554955]

Target: Rhd
Identifier: O88298
Protein name: Blood group Rh(D) polypeptide